Sec pathway in Aurantimicrobium minutum KNC

Genome GCF_002355535.1 (Actinomycetota); 6 of 9 orthologous groups present.

- SecA, Preprotein translocase subunit SecA (COG0653): AUMI_RS00705 (WP_096380215.1, 939 aa)
- SecE, Preprotein translocase subunit SecE (COG0690): AUMI_RS00120 (WP_096380000.1, 96 aa)
- SecY, Preprotein translocase subunit SecY (COG0201): AUMI_RS06150 (WP_096382511.1, 440 aa)
- Srp, Signal recognition particle GTPase Srp/Ffh (COG0541): AUMI_RS01700 (WP_096380610.1, 517 aa)
- FtsY, Signal recognition particle GTPase FtsY (COG0552): AUMI_RS01695 (WP_231951854.1, 283 aa)
- YidC, Membrane protein insertase Oxa1/YidC/SpoIIIJ (COG0706): AUMI_RS07135 (WP_096382915.1, 320 aa)
Not found in this genome: SecB (COG1952), SecG (COG1314), Oxa1 (COG1422)
